A KEGG organism pathway
Organism: Paraburkholderia tropica (Prokaryotes > Bacteria > Betaproteobacteria > Paraburkholderia)
The steps and any description are KEGG's general ones. This genome's genes are matched to them by orthology.

## Reactions
- Anthranilate => Anthraniloyl-CoA. ATP + Anthranilate + CoA <=> AMP + Diphosphate + Anthraniloyl-CoA (R00982, EC 6.2.1.32). Catalysed by 2-aminobenzoate-CoA ligase: G5S35_15765.
- Anthraniloyl-CoA => 2-Amino-5-oxocyclohex-1-enecarbonyl-CoA. Anthraniloyl-CoA + Oxygen + 2 NADH + 2 H+ <=> 2-Amino-5-oxocyclohex-1-enecarbonyl-CoA + H2O + 2 NAD+ (R03998, EC 1.14.13.40). Catalysed by anthraniloyl-CoA monooxygenase: G5S35_15795.
- Anthraniloyl-CoA => 2-Amino-5-oxocyclohex-1-enecarbonyl-CoA. Anthraniloyl-CoA + Oxygen + 2 NADPH + 2 H+ <=> 2-Amino-5-oxocyclohex-1-enecarbonyl-CoA + H2O + 2 NADP+ (R03999, EC 1.14.13.40). Catalysed by anthraniloyl-CoA monooxygenase: G5S35_15795.
- Benzoyl phosphate => Benzoate. Benzoyl phosphate + H2O <=> Benzoate + Orthophosphate (R01421, EC 3.6.1.7). Catalysed by acylphosphatase: G5S35_20690.
- Benzoate => Benzoyl-CoA. ATP + Benzoate + CoA <=> AMP + Diphosphate + Benzoyl-CoA (R01422, EC 6.2.1.25). Catalysed by benzoate-CoA ligase: G5S35_23215.
- 4-Hydroxybenzaldehyde => 4-Hydroxybenzoate. 4-Hydroxybenzaldehyde + NAD+ + H2O <=> 4-Hydroxybenzoate + NADH + H+ (R01293, EC 1.2.1.28). Catalysed by benzaldehyde dehydrogenase (NAD): G5S35_15900.
- Benzaldehyde => Benzoate. Benzaldehyde + NAD+ + H2O <=> Benzoate + NADH + H+ (R01419, EC 1.2.1.28). Catalysed by benzaldehyde dehydrogenase (NAD): G5S35_15900.
- Phenol => Catechol. Phenol + Oxygen + NADPH + H+ <=> Catechol + NADP+ + H2O (R00815, EC 1.14.13.7). Catalysed by phenol 2-monooxygenase (NADPH): G5S35_32215.
- Phenol => 4-Hydroxybenzoate. 4-Hydroxybenzoate <=> Phenol + CO2 (R01238, EC 4.1.1.61). Catalysed by flavin prenyltransferase: G5S35_12870, G5S35_30215, G5S35_35050.
- Crotonoyl-CoA => (S)-3-Hydroxybutanoyl-CoA. (S)-3-Hydroxybutanoyl-CoA <=> Crotonoyl-CoA + H2O (R03026, EC 4.2.1.17). Catalysed by enoyl-CoA hydratase: G5S35_12715.
- Benzonitrile => Benzoate. Benzonitrile + 2 H2O <=> Benzoate + Ammonia (R05591, EC 3.5.5.1). Catalysed by nitrilase: G5S35_22800, G5S35_33265.
- Benzamide => Benzoate. Benzamide + H2O <=> Benzoate + Ammonia (R05590, EC 3.5.1.4). Catalysed by amidase: G5S35_00515, G5S35_21865, G5S35_26600, G5S35_26640, G5S35_36660, G5S35_37910.
- Gallate => 1,2,3-Trihydroxybenzene. Gallate <=> 1,2,3-Trihydroxybenzene + CO2 (R03247, EC 4.1.1.59). Catalysed by gallate decarboxylase subunit C: G5S35_30245, G5S35_35060.
- Gallate => (1E)-4-Oxobut-1-ene-1,2,4-tricarboxylate. Gallate + Oxygen <=> (1E)-4-Oxobut-1-ene-1,2,4-tricarboxylate (R09565, EC 1.13.11.57). Catalysed by gallate dioxygenase: G5S35_16940.
- 5,5'-Dehydrodivanillate => 2,2',3-Trihydroxy-3'-methoxy-5,5'-dicarboxybiphenyl. 5,5'-Dehydrodivanillate + Oxygen + NADPH + H+ <=> 2,2',3-Trihydroxy-3'-methoxy-5,5'-dicarboxybiphenyl + NADP+ + H2O + Formaldehyde (R09275). Catalysed by 5,5'-dehydrodivanillate O-demethylase oxygenase subunit: G5S35_25100.

## Compounds on the reference map, across all species
Catechol; Anthranilate; Phenol; 4-Hydroxybenzoate; Benzoate; 2,3-Dihydroxybenzoate; 3,4-Dihydroxybenzoate; Benzaldehyde; Aniline; p-Benzoquinone; Benzoyl-CoA; Hydroquinone; 4-Aminobenzoate; 3-Hydroxyanthranilate; 4-Hydroxybenzaldehyde; 4-Hydroxy-3-methoxy-benzaldehyde; 4-Nitrophenol; Crotonoyl-CoA; 1,2,3-Trihydroxybenzene; (S)-3-Hydroxybutanoyl-CoA; Gallate; o-Methoxyphenol; (R)-Mandelate; (S)-Mandelate; 2-Aminophenol; alpha-Oxo-benzeneacetic acid; Phloroglucinol; 2-Maleylacetate; 4-Nitrocatechol; Anthraniloyl-CoA; 4-Hydroxyaniline; Hydroxylaminobenzene; Phenolic phosphate; Benzene-1,2,4-triol; 4-Hydroxybenzoyl-CoA; (S)-4-Hydroxymandelate; 4-Nitrophenyl phosphate; 4-Hydroxyphenylglyoxylate; 2-Pyrone-4,6-dicarboxylate; 2-Aminomuconate semialdehyde; (1E)-4-Oxobut-1-ene-1,2,4-tricarboxylate; 4-Carboxy-2-hydroxymuconate semialdehyde; 2-Amino-5-oxocyclohex-1-enecarbonyl-CoA; 3-O-Methylgallate; Benzoyl phosphate; Vanillyl alcohol; 4-Aminobenzenesulfonate; Terephthalate; Parathion; Aminoparathion; Paraoxon; Diethylthiophosphoric acid; Diethylphosphoric acid; Vanillate; 4-Carboxy-4'-sulfoazobenzene; 4-Sulfocatechol; 3-Sulfomuconate; 4-Sulfolactone; Dihydrophloroglucinol; Nitrobenzene; Nitrosobenzene; 2-Hydroxy-1,4-benzoquinone; (R)-Mandelamide; 1,4-Cyclohexanedione; Benzonitrile; Benzamide; Syringic acid; 3-Nitrophenol; 3-Hydroxyaminophenol; Aminohydroquinone; Phenylboronic acid; o-Nitrobenzoate; o-Hydroxylaminobenzoate; Cyclopropanecarboxylate; Cyclopropanecarboxyl-CoA; 3-Hydroxy-5-oxohexanoate; 3-Hydroxy-5-oxohexanoyl-CoA; Thiobenzamide; Thiobenzamide S-oxide; Thiobenzamide S,S-dioxide; 5-Carboxyvanillic acid; 4-Carboxy-2-hydroxy-6-methoxy-6-oxohexa-2,4-dienoate; 5,5'-Dehydrodivanillate; 2,2',3-Trihydroxy-3'-methoxy-5,5'-dicarboxybiphenyl; 4-[2-(5-Carboxy-2-hydroxy-3-methoxyphenyl)-2-oxoethylidene]-2-hydroxy-2-pentenedioate; 4-Aminocatechol

Name of this pathway: Aminobenzoate degradation - Paraburkholderia tropica
KEGG pathway ptro00627
Class: Metabolism > Xenobiotics biodegradation and metabolism

## Related pathways
- Benzoate degradation; Tryptophan metabolism
